A KEGG organism pathway
Organism: Eubacterium limosum (Prokaryotes > Bacteria > Clostridia > Eubacterium)
Derived from the reference map by orthology, which does not show that the pathway is active here.

## Reaction sequence 1 (genes listed for only part of it)
(1) 5-Phospho-alpha-D-ribose 1-diphosphate + L-Glutamine => 5-Phosphoribosylamine. 5-Phosphoribosylamine + Diphosphate + L-Glutamate <=> L-Glutamine + 5-Phospho-alpha-D-ribose 1-diphosphate + H2O (R01072, EC 2.4.2.14). Catalysed by amidophosphoribosyltransferase: B2M23_13565, B2M23_19160.
(2) 5-Phosphoribosylamine => 5'-Phosphoribosylglycinamide. ATP + 5-Phosphoribosylamine + Glycine <=> ADP + Orthophosphate + 5'-Phosphoribosylglycinamide (R04144, EC 6.3.4.13). Catalysed by phosphoribosylamine---glycine ligase: B2M23_13585.
(3) 5'-Phosphoribosylglycinamide => 5'-Phosphoribosyl-N-formylglycinamide. Reaction R04325 or R06974. No gene is listed for this step.
(4) 5'-Phosphoribosyl-N-formylglycinamide => 2-(Formamido)-N1-(5'-phosphoribosyl)acetamidine. ATP + 5'-Phosphoribosyl-N-formylglycinamide + L-Glutamine + H2O <=> ADP + Orthophosphate + 2-(Formamido)-N1-(5'-phosphoribosyl)acetamidine + L-Glutamate (R04463, EC 6.3.5.3). Catalysed by phosphoribosylformylglycinamidine synthase: B2M23_13550; phosphoribosylformylglycinamidine synthase subunit PurQ / glutaminase: B2M23_16270.
(5) 2-(Formamido)-N1-(5'-phosphoribosyl)acetamidine => Aminoimidazole ribotide. ATP + 2-(Formamido)-N1-(5'-phosphoribosyl)acetamidine <=> ADP + Orthophosphate + Aminoimidazole ribotide (R04208, EC 6.3.3.1). Catalysed by phosphoribosylformylglycinamidine cyclo-ligase: B2M23_13570.
(6) Aminoimidazole ribotide => 5-Carboxyamino-1-(5-phospho-D-ribosyl)imidazole. Reaction R07404. No gene is listed for this step.
(7) 5-Carboxyamino-1-(5-phospho-D-ribosyl)imidazole <=> 1-(5-Phospho-D-ribosyl)-5-amino-4-imidazolecarboxylate (R07405, EC 5.4.99.18). Catalysed by 5-(carboxyamino)imidazole ribonucleotide mutase: B2M23_13555.
(8) 1-(5-Phospho-D-ribosyl)-5-amino-4-imidazolecarboxylate <=> 1-(5'-Phosphoribosyl)-5-amino-4-(N-succinocarboxamide)-imidazole. ATP + 1-(5-Phospho-D-ribosyl)-5-amino-4-imidazolecarboxylate + L-Aspartate <=> ADP + Orthophosphate + 1-(5'-Phosphoribosyl)-5-amino-4-(N-succinocarboxamide)-imidazole (R04591, EC 6.3.2.6). Catalysed by phosphoribosylaminoimidazole-succinocarboxamide synthase: B2M23_13560.
(9) 1-(5'-Phosphoribosyl)-5-amino-4-(N-succinocarboxamide)-imidazole <=> 1-(5'-Phosphoribosyl)-5-amino-4-imidazolecarboxamide. 1-(5'-Phosphoribosyl)-5-amino-4-(N-succinocarboxamide)-imidazole <=> Fumarate + 1-(5'-Phosphoribosyl)-5-amino-4-imidazolecarboxamide (R04559, EC 4.3.2.2). Catalysed by adenylosuccinate lyase: B2M23_13660.
(10) 1-(5'-Phosphoribosyl)-5-amino-4-imidazolecarboxamide => 1-(5'-Phosphoribosyl)-5-formamido-4-imidazolecarboxamide. 10-Formyltetrahydrofolate + 1-(5'-Phosphoribosyl)-5-amino-4-imidazolecarboxamide <=> Tetrahydrofolate + 1-(5'-Phosphoribosyl)-5-formamido-4-imidazolecarboxamide (R04560, EC 2.1.2.3). Catalysed by phosphoribosylaminoimidazolecarboxamide formyltransferase / IMP cyclohydrolase: B2M23_13580, B2M23_15845.
(11) 1-(5'-Phosphoribosyl)-5-formamido-4-imidazolecarboxamide <=> IMP. IMP + H2O <=> 1-(5'-Phosphoribosyl)-5-formamido-4-imidazolecarboxamide (R01127, EC 3.5.4.10). Catalysed by phosphoribosylaminoimidazolecarboxamide formyltransferase / IMP cyclohydrolase: B2M23_13580, B2M23_15845.

## Reaction sequence 2 (genes listed for only part of it)
(1) IMP => Xanthosine 5'-phosphate. IMP + NAD+ + H2O <=> Xanthosine 5'-phosphate + NADH + H+ (R01130, EC 1.1.1.205). Catalysed by IMP dehydrogenase: B2M23_13370.
(2) Xanthosine 5'-phosphate => GMP. ATP + Xanthosine 5'-phosphate + Ammonia <=> AMP + Diphosphate + GMP (R01230, EC 6.3.5.2). Catalysed by GMP synthase (glutamine-hydrolysing): B2M23_05110, B2M23_13225. Alternatively: ATP + Xanthosine 5'-phosphate + L-Glutamine + H2O <=> AMP + Diphosphate + GMP + L-Glutamate (R01231, EC 6.3.5.2). Catalysed by GMP synthase (glutamine-hydrolysing): B2M23_05110, B2M23_13225.
(3) GMP <=> GDP. ATP + GMP <=> ADP + GDP (R00332, EC 2.7.4.8). Catalysed by guanylate kinase: B2M23_10005.
(4) GDP <=> GTP. Reaction R00330. No gene is listed for this step.

## Reaction sequence 3 (genes listed for only part of it)
(1) IMP => N6-(1,2-Dicarboxyethyl)-AMP. GTP + IMP + L-Aspartate <=> GDP + Orthophosphate + N6-(1,2-Dicarboxyethyl)-AMP (R01135, EC 6.3.4.4). Catalysed by adenylosuccinate synthase: B2M23_07120.
(2) N6-(1,2-Dicarboxyethyl)-AMP => AMP. N6-(1,2-Dicarboxyethyl)-AMP <=> Fumarate + AMP (R01083, EC 4.3.2.2). Catalysed by adenylosuccinate lyase: B2M23_13660.
(3) AMP <=> ADP. ATP + AMP <=> 2 ADP (R00127, EC 2.7.4.3). Catalysed by adenylate kinase: B2M23_06455.
(4) ADP <=> ATP. Reaction R00331. No gene is listed for this step.

## Further reactions
  IMP => Inosine. IMP + H2O <=> Inosine + Orthophosphate (R01126, EC 3.1.3.5). Catalysed by 5'-nucleotidase: B2M23_03290; 5'-nucleotidase / UDP-sugar diphosphatase: B2M23_00405, B2M23_11945, B2M23_13415.
  AMP => Adenosine. AMP + H2O <=> Adenosine + Orthophosphate (R00183, EC 3.1.3.5). Catalysed by 5'-nucleotidase: B2M23_03290; 5'-nucleotidase / UDP-sugar diphosphatase: B2M23_00405, B2M23_11945, B2M23_13415.
  GMP => Guanosine. GMP + H2O <=> Guanosine + Orthophosphate (R01227, EC 3.1.3.5). Catalysed by 5'-nucleotidase: B2M23_03290; 5'-nucleotidase / UDP-sugar diphosphatase: B2M23_00405, B2M23_11945, B2M23_13415.
  D-Ribose 5-phosphate => 5-Phospho-alpha-D-ribose 1-diphosphate. ATP + D-Ribose 5-phosphate <=> AMP + 5-Phospho-alpha-D-ribose 1-diphosphate (R01049, EC 2.7.6.1). Catalysed by ribose-phosphate pyrophosphokinase: B2M23_07470.
  1-(5'-Phosphoribosyl)-5-amino-4-imidazolecarboxamide <=> 5-Amino-4-imidazolecarboxyamide. 1-(5'-Phosphoribosyl)-5-amino-4-imidazolecarboxamide + Diphosphate <=> 5-Amino-4-imidazolecarboxyamide + 5-Phospho-alpha-D-ribose 1-diphosphate (R04378, EC 2.4.2.7). Catalysed by adenine phosphoribosyltransferase: B2M23_08815.
  Hypoxanthine => IMP. IMP + Diphosphate <=> Hypoxanthine + 5-Phospho-alpha-D-ribose 1-diphosphate (R01132, EC 2.4.2.8). Catalysed by hypoxanthine phosphoribosyltransferase: B2M23_07550.
  dAMP <=> dADP. ATP + dAMP <=> ADP + dADP (R01547, EC 2.7.4.3). Catalysed by adenylate kinase: B2M23_06455.
  dAMP <=> Deoxyadenosine. dAMP + H2O <=> Deoxyadenosine + Orthophosphate (R02088, EC 3.1.3.5). Catalysed by 5'-nucleotidase: B2M23_03290; 5'-nucleotidase / UDP-sugar diphosphatase: B2M23_00405, B2M23_11945, B2M23_13415.
  AMP <=> Adenine. AMP + Diphosphate <=> Adenine + 5-Phospho-alpha-D-ribose 1-diphosphate (R00190, EC 2.4.2.7). Catalysed by adenine phosphoribosyltransferase: B2M23_08815.
  Xanthine => Xanthosine 5'-phosphate. Xanthosine 5'-phosphate + Diphosphate <=> Xanthine + 5-Phospho-alpha-D-ribose 1-diphosphate (R02142, EC 2.4.2.22, 2.4.2.8). Catalysed by hypoxanthine phosphoribosyltransferase: B2M23_07550; xanthine phosphoribosyltransferase: B2M23_11800.
  Xanthosine 5'-phosphate => Xanthosine. Xanthosine 5'-phosphate + H2O <=> Xanthosine + Orthophosphate (R02719, EC 3.1.3.5). Catalysed by 5'-nucleotidase: B2M23_03290; 5'-nucleotidase / UDP-sugar diphosphatase: B2M23_00405, B2M23_11945, B2M23_13415.
  Carbamoyl phosphate => HCO3- + Ammonia. ATP + Ammonia + HCO3- <=> ADP + Carbamoyl phosphate + H2O (R00150, EC 2.7.2.2). Catalysed by carbamate kinase: B2M23_18840.
  P1,P4-Bis(5'-adenosyl)tetraphosphate => ADP. P1,P4-Bis(5'-adenosyl)tetraphosphate + H2O <=> 2 ADP (R00125, EC 3.6.1.41). Catalysed by bis(5'-nucleosyl)-tetraphosphatase (symmetrical): B2M23_15550.
  ADP => dADP. dADP + Thioredoxin disulfide + H2O <=> Thioredoxin + ADP (R02017, EC 1.17.4.1). Catalysed by ribonucleoside-diphosphate reductase alpha chain: B2M23_17070.
  3',5'-Cyclic AMP => AMP. 3',5'-Cyclic AMP + H2O <=> AMP (R00191, EC 3.1.4.53). Catalysed by 3',5'-cyclic-AMP phosphodiesterase: B2M23_02475.
  ATP => dATP. ATP + Formate <=> dATP + CO2 + H2O (R11634, EC 1.1.98.6). Catalysed by ribonucleoside-triphosphate reductase (formate): B2M23_08280.
  Guanine => GMP. GMP + Diphosphate <=> Guanine + 5-Phospho-alpha-D-ribose 1-diphosphate (R01229, EC 2.4.2.22, 2.4.2.8). Catalysed by hypoxanthine phosphoribosyltransferase: B2M23_07550; xanthine phosphoribosyltransferase: B2M23_11800.
  GDP => dGDP. dGDP + Thioredoxin disulfide + H2O <=> GDP + Thioredoxin (R02019, EC 1.17.4.1). Catalysed by ribonucleoside-diphosphate reductase alpha chain: B2M23_17070.
  dGTP => dGMP. dGTP + H2O <=> dGMP + Diphosphate (R01855, EC 3.6.1.-). Catalysed by XTP/dITP diphosphohydrolase: B2M23_12445.
  dGMP <=> Deoxyguanosine. dGMP + H2O <=> Deoxyguanosine + Orthophosphate (R01968, EC 3.1.3.5). Catalysed by 5'-nucleotidase: B2M23_03290; 5'-nucleotidase / UDP-sugar diphosphatase: B2M23_00405, B2M23_11945, B2M23_13415.
  dGMP <=> dGDP. ATP + dGMP <=> ADP + dGDP (R02090, EC 2.7.4.8). Catalysed by guanylate kinase: B2M23_10005.
  N6-Succino-2-amino-2'-deoxyadenylate => dZMP. N6-Succino-2-amino-2'-deoxyadenylate <=> dZMP + Fumarate (R12851, EC 4.3.2.2). Catalysed by adenylosuccinate lyase: B2M23_13660.
  dZMP => dZDP. dZMP + ATP <=> dZDP + ADP (R12852, EC 2.7.4.8). Catalysed by guanylate kinase: B2M23_10005.
  dGTP => Deoxyguanosine. dGTP + H2O <=> Deoxyguanosine + Triphosphate (R01856, EC 3.1.5.1). Catalysed by dGTPase: B2M23_03860.
  GTP => Guanosine 3'-diphosphate 5'-triphosphate. ATP + GTP <=> AMP + Guanosine 3'-diphosphate 5'-triphosphate (R00429, EC 2.7.6.5). Catalysed by GTP diphosphokinase / guanosine-3',5'-bis(diphosphate) 3'-diphosphatase: B2M23_08820; GTP pyrophosphokinase: B2M23_07935, B2M23_10595.
  Guanosine 3'-diphosphate 5'-triphosphate <=> Guanosine 3',5'-bis(diphosphate). Guanosine 3'-diphosphate 5'-triphosphate + H2O <=> Guanosine 3',5'-bis(diphosphate) + Orthophosphate (R03409, EC 3.6.1.11, 3.6.1.40). Catalysed by exopolyphosphatase / guanosine-5'-triphosphate,3'-diphosphate pyrophosphatase: B2M23_02015, B2M23_02025, B2M23_07515.
  Guanosine 3',5'-bis(diphosphate) <=> GDP. Guanosine 3',5'-bis(diphosphate) + H2O <=> GDP + Diphosphate (R00336, EC 3.1.7.2). Catalysed by GTP diphosphokinase / guanosine-3',5'-bis(diphosphate) 3'-diphosphatase: B2M23_08820; guanosine-3',5'-bis(diphosphate) 3'-pyrophosphohydrolase: B2M23_19535.
  GTP => dGTP. GTP + Formate <=> dGTP + CO2 + H2O (R11633, EC 1.1.98.6). Catalysed by ribonucleoside-triphosphate reductase (formate): B2M23_08280.
  ITP => IMP. ITP + H2O <=> IMP + Diphosphate (R00720, EC 3.6.1.66). Catalysed by XTP/dITP diphosphohydrolase: B2M23_12445.
  ADP-ribose => D-Ribose 5-phosphate. ADP-ribose + H2O <=> AMP + D-Ribose 5-phosphate (R01054, EC 3.6.1.13, 3.6.1.-). Catalysed by ADP-ribose diphosphatase: B2M23_04305, B2M23_19225.
  alpha-D-Ribose 1-phosphate <=> D-Ribose 5-phosphate (R01057, EC 5.4.2.2). Catalysed by phosphoglucomutase: B2M23_05965.
  XTP => Xanthosine 5'-phosphate. XTP + H2O <=> Xanthosine 5'-phosphate + Diphosphate (R02720, EC 3.6.1.66). Catalysed by XTP/dITP diphosphohydrolase: B2M23_12445.
  dITP => 2'-Deoxyinosine 5'-phosphate. dITP + H2O <=> 2'-Deoxyinosine 5'-phosphate + Diphosphate (R03531, EC 3.6.1.66). Catalysed by XTP/dITP diphosphohydrolase: B2M23_12445.
  2',3'-Cyclic AMP => 3'-AMP. 2',3'-Cyclic AMP + H2O <=> 3'-AMP (R03537, EC 3.1.4.16). Catalysed by 2',3'-cyclic-nucleotide 2'-phosphodiesterase: B2M23_13650.
  2',3'-Cyclic GMP => Guanosine 3'-phosphate. 2',3'-Cyclic GMP + H2O <=> Guanosine 3'-phosphate (R05135, EC 3.1.4.16). Catalysed by 2',3'-cyclic-nucleotide 2'-phosphodiesterase: B2M23_13650.

This pathway is Purine metabolism - Eubacterium limosum.
KEGG pathway elim00230
Class: Metabolism > Nucleotide metabolism

## Modules complete in this genome
  PRPP biosynthesis, ribose-5P => PRPP (M00005)
